Organism: Arabidopsis thaliana
Source: MapMan bin assignment (Mercator4 X4, Ensembl Plants 39)

Transcription factor (63):
- CRF6 (cytokinin response factor 6)
- ERF11 (ERF domain protein 11)
- Rap2.6L (uncharacterized protein)
- ESE1 (Integrase-type DNA-binding superfamily protein)
- ERF7 (ethylene response factor 7)
- CRF2 (cytokinin response factor 2)
- TDR1 (Integrase-type DNA-binding superfamily protein)
- SHN3 (Integrase-type DNA-binding superfamily protein)
- ESR1 (Integrase-type DNA-binding superfamily protein)
- AT5G61890 (Integrase-type DNA-binding superfamily protein)
- SHN1 (Integrase-type DNA-binding superfamily protein)
- ERF1 (ethylene response factor 1)
- CRF8 (Integrase-type DNA-binding superfamily protein)
- ERF10 (ERF domain protein 10)
- SHN2 (Integrase-type DNA-binding superfamily protein)
- CRF5 (cytokinin response factor 5)
- CRF12 (AP2 domain-containing transcription factor family protein)
- AT5G43410 (Integrase-type DNA-binding superfamily protein)
- ERF15 (ethylene-responsive element binding factor 15)
- ERF9 (erf domain protein 9)
- AT2G20350 (Integrase-type DNA-binding superfamily protein)
- ERF3 (ethylene responsive element binding factor 3)
- AT1G28160 (Integrase-type DNA-binding superfamily protein)
- ORA59 (octadecanoid-responsive AP2/ERF 59)
- ERF5 (ethylene responsive element binding factor 5)
- CRF3 (cytokinin response factor 3)
- CRF11 (Integrase-type DNA-binding superfamily protein)
- ERF104 (ethylene response factor 104)
- CRF1 (cytokinin response factor 1)
- ABR1 (Integrase-type DNA-binding superfamily protein)
- AT1G12890 (Integrase-type DNA-binding superfamily protein)
- AT5G61590 (Integrase-type DNA-binding superfamily protein)
- ERF71 (Integrase-type DNA-binding superfamily protein)
- CRF7 (Integrase-type DNA-binding superfamily protein)
- ERF13 (ethylene-responsive element binding factor 13)
- ERF14 (Ethylene-responsive element binding factor 14)
- ERF110 (ethylene response factor 110)
- ESE3 (Integrase-type DNA-binding superfamily protein)
- CRF9 (Integrase-type DNA-binding superfamily protein)
- CRF4 (cytokinin response factor 4)
- AT5G51190 (Integrase-type DNA-binding superfamily protein)
- ERF6 (ethylene responsive element binding factor 6)
- ERF8 (ethylene response factor 8)
- ERF4 (ethylene responsive element binding factor 4)
- EBP (ethylene-responsive element binding protein)
- RAP2.12 (uncharacterized protein)
- CRF10 (Integrase-type DNA-binding superfamily protein)
- ERF73 (Integrase-type DNA-binding superfamily protein)
- RAP2.6 (uncharacterized protein)
- DRNL (DORNROSCHEN-like protein)
- RRTF1 (redox responsive transcription factor 1)
- ERF2 (ethylene responsive element binding factor 2)
- AT5G07310 (Integrase-type DNA-binding superfamily protein)
- AT5G07580 (ethylene-responsive transcription factor)
- ERF-1 (ethylene responsive element binding factor 1)
- PUCHI (Integrase-type DNA-binding superfamily protein)
- RAP2.2 (uncharacterized protein)
- AT5G67010 (Integrase-type DNA-binding superfamily protein)
- ERF12 (ERF domain protein 12)
- AT5G67000 (Integrase-type DNA-binding superfamily protein)
- RAP2.11 (uncharacterized protein)
- AT2G33710 (Integrase-type DNA-binding superfamily protein)
- LEP (Integrase-type DNA-binding superfamily protein)

DREB-type transcription factor (53):
- AT4G28140 (Integrase-type DNA-binding superfamily protein)
- AT5G21960 (Integrase-type DNA-binding superfamily protein)
- AT5G18450 (Integrase-type DNA-binding superfamily protein)
- ERF53 (Integrase-type DNA-binding superfamily protein)
- DEAR3 (DREB and EAR motif protein 3)
- ABR1 (Integrase-type DNA-binding superfamily protein)
- DREB2B (DRE/CRT-binding protein 2B)
- AT3G57600 (Integrase-type DNA-binding superfamily protein)
- AT1G33760 (Integrase-type DNA-binding superfamily protein)
- AT4G32800 (Integrase-type DNA-binding superfamily protein)
- AT3G60490 (Integrase-type DNA-binding superfamily protein)
- AT5G65130 (Integrase-type DNA-binding superfamily protein)
- DREB2C (Integrase-type DNA-binding superfamily protein)
- CBF4 (C-repeat-binding factor 4)
- DDF1 (Integrase-type DNA-binding superfamily protein)
- CBF2 (C-repeat/DRE binding factor 2)
- RAP2.1 (uncharacterized protein)
- AT4G39780 (Integrase-type DNA-binding superfamily protein)
- ESE2 (Integrase-type DNA-binding superfamily protein)
- ORA47 (Integrase-type DNA-binding superfamily protein)
- AT3G16280 (Integrase-type DNA-binding superfamily protein)
- AT4G13620 (Integrase-type DNA-binding superfamily protein)
- AT2G44940 (Integrase-type DNA-binding superfamily protein)
- AT1G71450 (Integrase-type DNA-binding superfamily protein)
- CBF1 (C-repeat/DRE binding factor 1)
- TINY2 (Integrase-type DNA-binding superfamily protein)
- DREB19 (Integrase-type DNA-binding superfamily protein)
- ddf2 (Integrase-type DNA-binding superfamily protein)
- AT1G36060 (Integrase-type DNA-binding superfamily protein)
- DREB1A (dehydration response element B1A)
- AT1G19210 (Integrase-type DNA-binding superfamily protein)
- AT1G75490 (Integrase-type DNA-binding superfamily protein)
- tny (Integrase-type DNA-binding superfamily protein)
- CEJ1 (cooperatively regulated by ethylene and jasmonate 1)
- AT1G12630 (Integrase-type DNA-binding superfamily protein)
- AT1G01250 (Integrase-type DNA-binding superfamily protein)
- AT1G22190 (Integrase-type DNA-binding superfamily protein)
- RAP2.4 (uncharacterized protein)
- DREB2A (DRE-binding protein 2A)
- ABI4 (Integrase-type DNA-binding superfamily protein)
- AT4G16750 (Integrase-type DNA-binding superfamily protein)
- AT1G77200 (Integrase-type DNA-binding superfamily protein)
- RAP2.9 (uncharacterized protein)
- AT1G22810 (Integrase-type DNA-binding superfamily protein)
- RAP2.10 (uncharacterized protein)
- AT1G71520 (Integrase-type DNA-binding superfamily protein)
- AT2G22200 (Integrase-type DNA-binding superfamily protein)
- ERF38 (ERF family protein 38)
- HRD (Integrase-type DNA-binding superfamily protein)
- AT5G52020 (Integrase-type DNA-binding superfamily protein)
- AT2G40350 (Integrase-type DNA-binding superfamily protein)
- AT1G64380 (Integrase-type DNA-binding superfamily protein)
- DEAR2 (DREB and EAR motif protein 2)

Transcription factor (18):
ADAP, AIL5, AIL6, AIL7, ANT, AP2, AT1G72570, AT2G41710, BBM, PLT1, PLT2, RAP2.7, SMZ, SNZ, TOE2, TOE3, WRI1, WRI4

APD1 transcription factor (1):
AT4G13040

RAV-type transcription factor (6):
RAV1, EDF3, TEM1, AT1G51120, RAV2, AT1G50680

MapMan bin: RNA biosynthesis > transcriptional activation > AP2/ERF superfamily
Identifier: 15.7.7
Parent bin: RNA biosynthesis > transcriptional activation
Child terms with annotated genes: RNA biosynthesis > transcriptional activation > AP2/ERF superfamily > ERF-type transcription factor (63); RNA biosynthesis > transcriptional activation > AP2/ERF superfamily > DREB-type transcription factor (53); RNA biosynthesis > transcriptional activation > AP2/ERF superfamily > AP2-type transcription factor (18); RNA biosynthesis > transcriptional activation > AP2/ERF superfamily > APD1 transcription factor (1); RNA biosynthesis > transcriptional activation > AP2/ERF superfamily > RAV-type transcription factor (6)
